Organism: Nicotiana sylvestris. Proteins placed by automatic annotation (unreviewed entries).

Member: prostaglandin-E synthase (EC 5.3.99.3). Genes: LOC104223157 (A0A1U7W6K4)
  prostaglandin H2 = prostaglandin E2 [RHEA:12893]
  prostaglandin H2 = (12S)-hydroxy-(5Z,8E,10E)-heptadecatrienoate + malonaldehyde [RHEA:48644]

Pathway: prostaglandin biosynthesis (lipid metabolism) in Nicotiana sylvestris.
